Glutathione metabolism - Pichia kudriavzevii
KEGG pathway pkz00480
Organism: Pichia kudriavzevii (Eukaryotes > Fungi > Ascomycetes > Pichiomycetes)
Derived from the reference map by orthology, which does not show that the pathway is active here.
Class: Metabolism > Metabolism of other amino acids

## Glutathione biosynthesis, glutamate => glutathione (module M00118, partly present)
1) L-Glutamate => gamma-L-Glutamyl-L-cysteine. ATP + L-Glutamate + L-Cysteine <=> ADP + Orthophosphate + gamma-L-Glutamyl-L-cysteine (R00894, EC 6.3.2.2). Catalysed by glutamate---cysteine ligase catalytic subunit: C5L36_0A04760.
2) gamma-L-Glutamyl-L-cysteine => Glutathione. ATP + gamma-L-Glutamyl-L-cysteine + Glycine <=> ADP + Orthophosphate + Glutathione (R00497, EC 6.3.2.3). Catalysed by glutathione synthase: C5L36_0D00200.

## Further reactions
- 5-Oxoproline => L-Glutamate. ATP + 5-Oxoproline + 2 H2O <=> ADP + Orthophosphate + L-Glutamate (R00251, EC 3.5.2.9). Catalysed by 5-oxoprolinase (ATP-hydrolysing): C5L36_0A00330.
- NADPH + Glutathione disulfide => NADP+ + Glutathione. 2 Glutathione + NADP+ <=> Glutathione disulfide + NADPH + H+ (R00115, EC 1.8.1.7). Catalysed by glutathione reductase (NADPH): C5L36_0B09710.
- Glutathione => Cys-Gly + L-Glutamate. Glutathione + H2O <=> Cys-Gly + L-Glutamate (R00494, EC 3.4.19.13). Catalysed by gamma-glutamyltranspeptidase / glutathione hydrolase: C5L36_0A03500, C5L36_0A04560.
- Cys-Gly => Glycine + L-Cysteine. Cys-Gly + H2O <=> L-Cysteine + Glycine (R00899, EC 3.4.13.-). Catalysed by Cys-Gly metallodipeptidase DUG1: C5L36_0C06830.
- Glutathione + L-Amino acid => (5-L-Glutamyl)-L-amino acid + Cys-Gly. Glutathione + L-Amino acid <=> Cys-Gly + (5-L-Glutamyl)-L-amino acid (R01262, EC 2.3.2.2). Catalysed by gamma-glutamyltranspeptidase / glutathione hydrolase: C5L36_0A03500, C5L36_0A04560.
- RX + Glutathione => R-S-Glutathione. RX + Glutathione <=> Halide + R-S-Glutathione (R03522, EC 2.5.1.18). Catalysed by glutathione S-transferase: C5L36_0D06050, C5L36_0D06150.
- R-S-Glutathione => R-S-Cysteinylglycine + L-Glutamate. R-S-Glutathione + H2O <=> R-S-Cysteinylglycine + L-Glutamate (R03916, EC 2.3.2.2). Catalysed by gamma-glutamyltranspeptidase / glutathione hydrolase: C5L36_0A03500, C5L36_0A04560.
- R-S-Cysteinylglycine => S-Substituted L-cysteine + Glycine. R-S-Cysteinylglycine + H2O <=> S-Substituted L-cysteine + Glycine (R04951, EC 3.4.13.-). Catalysed by Cys-Gly metallodipeptidase DUG1: C5L36_0C06830.
- Glutathione <=> Cys-Gly + 5-Oxoproline (R11861, EC 4.3.2.7). Catalysed by glutathione-specific gamma-glutamylcyclotransferase: C5L36_0A04280.
- Glutathione => Glutathione disulfide. 2 Glutathione + ROOH <=> Glutathione disulfide + H2O + ROH (R12578, EC 1.11.1.27). Catalysed by glutaredoxin/glutathione-dependent peroxiredoxin: C5L36_0E00560.
- Spermidine => Spermine. S-Adenosylmethioninamine + Spermidine <=> 5'-Methylthioadenosine + Spermine (R02869, EC 2.5.1.22). Catalysed by spermine synthase: C5L36_0B07920.
- Tryparedoxin => Tryparedoxin disulfide. 2'-Deoxyribonucleoside diphosphate + Tryparedoxin disulfide + H2O <=> Ribonucleoside diphosphate + Tryparedoxin (R08363, EC 1.17.4.1). Catalysed by ribonucleoside-diphosphate reductase subunit M1: C5L36_0A12560, C5L36_0D03490; ribonucleoside-diphosphate reductase subunit M2: C5L36_0A10760.
- Trypanothione => Trypanothione disulfide. 2'-Deoxyribonucleoside diphosphate + Trypanothione disulfide + H2O <=> Ribonucleoside diphosphate + Trypanothione (R08364, EC 1.17.4.1). Catalysed by ribonucleoside-diphosphate reductase subunit M1: C5L36_0A12560, C5L36_0D03490; ribonucleoside-diphosphate reductase subunit M2: C5L36_0A10760.
- NADP+ => NADPH. Isocitrate + NADP+ <=> 2-Oxoglutarate + CO2 + NADPH + H+ (R00267, EC 1.1.1.42). Catalysed by isocitrate dehydrogenase: C5L36_0C02220, C5L36_0C07130.
- NADP+ => NADPH. 6-Phospho-D-gluconate + NADP+ <=> D-Ribulose 5-phosphate + CO2 + NADPH + H+ (R01528, EC 1.1.1.44). Catalysed by 6-phosphogluconate dehydrogenase: C5L36_0C07630.
- NADP+ => NADPH. beta-D-Glucose 6-phosphate + NADP+ <=> D-Glucono-1,5-lactone 6-phosphate + NADPH + H+ (R02736, EC 1.1.1.363, 1.1.1.49). Catalysed by glucose-6-phosphate 1-dehydrogenase: C5L36_0A11100.
- L-Ornithine => Putrescine. L-Ornithine <=> Putrescine + CO2 (R00670, EC 4.1.1.17). Catalysed by ornithine decarboxylase: C5L36_0C09900.
- Putrescine => Spermidine. S-Adenosylmethioninamine + Putrescine <=> 5'-Methylthioadenosine + Spermidine (R01920, EC 2.5.1.16). Catalysed by spermidine synthase: C5L36_0C06150.
- Cadaverine => Aminopropylcadaverine. S-Adenosylmethioninamine + Cadaverine <=> 5'-Methylthioadenosine + Aminopropylcadaverine (R08359, EC 2.5.1.16). Catalysed by spermidine synthase: C5L36_0C06150.
